One subsystem of EMBL GEMs Cellulomonas flavigena DSM 20109, a genome-scale metabolic model of Cellulomonas flavigena DSM 20109: 4 reactions.
The model file names no subsystems; reactions are grouped by the subsystem or pathway that their identifiers have in BiGG, VMH, KEGG or MetaCyc, so a group may be only a fragment of its pathway.

1. Galactosyltransferase LPS O antigen biosynthesis
   Undecaprenyl phosphate + UDPgalactose → UMP + Undecaprenyl-diphosphate-galactose  (cytosol)

2. Rhamnosyl transferase LPS O antigen biosynthesis
   DTDP-L-rhamnose + Undecaprenyl-diphosphate-galactose → DTDP + H+ + Undecaprenyl-diphosphate-galactose-rhamnose  (cytosol)

3. Mannosyl transferase LPS O antigen biosynthesis
   GDP-D-mannose + Undecaprenyl-diphosphate-galactose-rhamnose → GDP + H+ + Undecaprenyl-diphosphate-galactose-rhamnose-mannose  (cytosol)

4. Abequosyl transferase LPS O antigen biosynthesis
   Undecaprenyl-diphosphate-galactose-rhamnose-mannose + CDP-abequose → CDP + H+ + Undecaprenyl diphosphate galactose-rhamnose-mannose-abequose  (cytosol)

Subsystem: Lipopolysaccharide Biosynthesis / Recycling